# Streptomycin biosynthesis - Streptomyces dangxiongensis
KEGG pathway sdd00521
Organism: Streptomyces dangxiongensis (Prokaryotes > Bacteria > Actinomycetota > Streptomyces)
Projected from a reference pathway through KEGG orthologs, so not all of it need apply to this organism.
Class: Metabolism > Biosynthesis of other secondary metabolites

dTDP-L-Rha biosynthesis, Glc-1P => dTDP-L-Rha (module M00793, partly present):
Step 1: D-Glucose 1-phosphate => dTDP-glucose. dTTP + D-Glucose 1-phosphate <=> Diphosphate + dTDP-glucose (R02328, EC 2.7.7.24). Catalysed by glucose-1-phosphate thymidylyltransferase: D9753_11235.
Step 2: dTDP-glucose => dTDP-4-oxo-6-deoxy-D-glucose. dTDP-glucose <=> dTDP-4-oxo-6-deoxy-D-glucose + H2O (R06513, EC 4.2.1.46). Catalysed by dTDP-glucose 4,6-dehydratase: rfbB (D9753_11230), D9753_32735.
Step 3: dTDP-4-oxo-6-deoxy-D-glucose => dTDP-4-dehydro-beta-L-rhamnose. Reaction R06514. No gene is listed for this step.
Step 4: dTDP-4-dehydro-beta-L-rhamnose => dTDP-L-rhamnose. Reaction R02777. No gene is listed for this step.

Further reactions:
  D-Glucose 1-phosphate <=> D-Glucose 6-phosphate (R08639, EC 5.4.2.2). Catalysed by phosphoglucomutase: D9753_33670.
  D-Glucose 6-phosphate <=> 1D-myo-Inositol 3-phosphate (R07324, EC 5.5.1.4). Catalysed by myo-inositol-1-phosphate synthase: D9753_17765.
  1D-myo-Inositol 3-phosphate => myo-Inositol. 1D-myo-Inositol 3-phosphate + H2O <=> myo-Inositol + Orthophosphate (R01187, EC 3.1.3.25). Catalysed by myo-inositol-1(or 4)-monophosphatase: D9753_08105, D9753_08780, D9753_27655, D9753_35115.
  myo-Inositol => 2,4,6/3,5-Pentahydroxycyclohexanone. myo-Inositol + NAD+ <=> 2,4,6/3,5-Pentahydroxycyclohexanone + NADH + H+ (R01183, EC 1.1.1.18). Catalysed by myo-inositol 2-dehydrogenase / D-chiro-inositol 1-dehydrogenase: D9753_04590, D9753_06720, D9753_32890.
  D-Glucose => D-Glucose 6-phosphate. ATP + D-Glucose <=> ADP + D-Glucose 6-phosphate (R00299, EC 2.7.1.2). Catalysed by glucokinase: D9753_06695, D9753_19580, D9753_26055, D9753_31590.
